Organism: Schumannella luteola. Proteins placed by automatic annotation (unreviewed entries).

Sub-pathway: CoA from (R)-pantothenate
Step 1 of 5: pantothenate kinase (EC 2.7.1.33). Genes: coaA (BJ979_003246, A0A852YH51)
  (R)-pantothenate + ATP = (R)-4'-phosphopantothenate + ADP + H(+) [RHEA:16373]
Step 3 of 5: phosphopantothenoylcysteine decarboxylase (EC 4.1.1.36); phosphopantothenate--cysteine ligase (CTP) (EC 6.3.2.5). Genes: coaBC (BJ979_002677, A0A852YFX9)
  N-[(R)-4-phosphopantothenoyl]-L-cysteine + H(+) = (R)-4'-phosphopantetheine + CO2 [RHEA:16793]
  (R)-4'-phosphopantothenate + L-cysteine + CTP = N-[(R)-4-phosphopantothenoyl]-L-cysteine + CMP + diphosphate + H(+) [RHEA:19397]
Step 4 of 5: pantetheine-phosphate adenylyltransferase (EC 2.7.7.3). Genes: coaD (BJ979_001554, A0A852YIJ1)
  (R)-4'-phosphopantetheine + ATP + H(+) = 3'-dephospho-CoA + diphosphate [RHEA:19801]
Step 5 of 5: dephospho-CoA kinase (EC 2.7.1.24). Genes: coaE (BJ979_002636, A0A852YFD6)
  3'-dephospho-CoA + ATP = ADP + CoA + H(+) [RHEA:18245]

Pathway: coenzyme A biosynthesis (cofactor biosynthesis) in Schumannella luteola.
